Organism: Paenibacillus typhae. Proteins placed by automatic annotation (unreviewed entries).

Sub-pathway: (S)-lactate from pyruvate
Step 1 of 1: L-lactate dehydrogenase (EC 1.1.1.27). Genes: ldh (SAMN05216192_102237, A0A1G8GXW9), ldh (SAMN05216192_105190, A0A1G8KL79)
  (S)-lactate + NAD(+) = pyruvate + NADH + H(+) [RHEA:23444]

Pathway: pyruvate fermentation to lactate (fermentation) in Paenibacillus typhae.
